Valine, leucine, and isoleucine metabolism in Nonlabens ulvanivorans PLR
Subsystem of EMBL GEMs Nonlabens ulvanivorans PLR, a genome-scale metabolic model of Nonlabens ulvanivorans PLR. It holds 10 reactions and 5 genes.
The model file names no subsystems; reactions are grouped by the subsystem or pathway that their identifiers have in BiGG, VMH, KEGG or MetaCyc, so a group may be only a fragment of its pathway.

1. 3-hydroxyisobutyryl-CoA hydrolase (3HBCOAHL), EC 3.1.2.4
   H2O + (S)-3-Hydroxyisobutyryl-CoA → CoA + H+ + 3-Hydroxy-2-methylpropanoate  (cytosol)

2. Acyl CoA dehydrogenase  isobutyryl CoA (ACOADH2), EC 1.3.99.2
   O2 + 2 Isobutyryl-CoA → 2 H2O + 2 2-Methylprop-2-enoyl-CoA  (cytosol)
   Genes: R1T42_RS14255 [WP_036582249_1] or WP_036584962.1

3. Isoleucine transaminase (ILETA), EC 2.6.1.42
   2-Oxoglutarate + L-Isoleucine ⇌ (S)-3-Methyl-2-oxopentanoate + L-Glutamate  (cytosol)
   Genes: WP_036585066.1

4. Leucine transaminase (LEUTA), EC 2.6.1.67
   2-Oxoglutarate + L-Leucine ⇌ 4-Methyl-2-oxopentanoate + L-Glutamate  (cytosol)
   Genes: WP_036585066.1

5. L leucine dehydrogenase (LLEUDr), EC 1.4.1.9
   H2O + L-Leucine + NAD+ ⇌ 4-Methyl-2-oxopentanoate + H+ + NADH + Ammonium  (cytosol)
   Genes: WP_036581759.1

6. Valine transaminase (VALTA), EC 2.6.1.6
   2-Oxoglutarate + L-Valine ⇌ 3-Methyl-2-oxobutanoate + L-Glutamate  (cytosol)
   Genes: WP_036585066.1

7. Valine dehydrogenase (VALDHr), EC 1.4.1.23, 1.4.1.9
   H2O + NAD+ + L-Valine ⇌ 3-Methyl-2-oxobutanoate + H+ + NADH + Ammonium  (cytosol)
   Genes: WP_036581759.1

8. L-threonine deaminase (THRD_L), EC 4.3.1.19
   L-Threonine → 2-Oxobutanoate + Ammonium  (cytosol)
   Genes: WP_036578911.1

9. 2-aceto-2-hydroxybutanoate synthase (ACHBS), EC 2.2.1.6
   2-Oxobutanoate + H+ + Pyruvate → (S)-2-Aceto-2-hydroxybutanoate + CO2  (cytosol)

10. Ketol-acid reductoisomerase (2-Acetolactate) (KARA2), EC 1.1.1.86
   (S)-2-Aceto-2-hydroxybutanoate + H+ + NADPH ⇌ (R)-2,3-Dihydroxy-3-methylpentanoate + NADP+  (cytosol)